Gluconeogenesis in Thalassarche chlororhynchos

Class: Carbohydrate biosynthesis. Proteins placed by automatic annotation (unreviewed entries).

Member: phosphoenolpyruvate carboxykinase (GTP) (EC 4.1.1.32). Genes: Pck1 (THACHL_R00691, A0A7L3JXL9)
  oxaloacetate + GTP = phosphoenolpyruvate + GDP + CO2 [RHEA:10388]
  L-seryl-[protein] + GTP = O-phospho-L-seryl-[protein] + GDP + H(+) [RHEA:64020]
Member: fructose-bisphosphatase (EC 3.1.3.11). Genes: Fbp2 (THACHL_R00474, A0A7L3IZI6), Fbp1 (THACHL_R00473, A0A7L3J1C7)
  beta-D-fructose 1,6-bisphosphate + H2O = beta-D-fructose 6-phosphate + phosphate [RHEA:11064]
Member: glucose-6-phosphatase (EC 3.1.3.9). Genes: G6pc (THACHL_R02459, A0A7L3JI69)
  D-glucose 6-phosphate + H2O = D-glucose + phosphate [RHEA:16689]
Member: triose-phosphate isomerase (EC 5.3.1.1); methylglyoxal synthase (EC 4.2.3.3). Genes: Tpi1 (THACHL_R02506, A0A7L3JAX7)
  D-glyceraldehyde 3-phosphate = dihydroxyacetone phosphate [RHEA:18585]
  dihydroxyacetone phosphate = methylglyoxal + phosphate [RHEA:17937]
